Menaquinone biosynthesis in Paraburkholderia solisilvae

Class: Quinol/quinone metabolism. Proteins placed by automatic annotation (unreviewed entries).

Sub-pathway: menaquinol from 1,4-dihydroxy-2-naphthoate
Step 2 of 2: demethylmenaquinone methyltransferase (EC 2.1.1.163); 2-methoxy-6-polyprenyl-1,4-benzoquinol methylase (EC 2.1.1.201). Genes: ubiE (LMG29739_01146, A0A6J5DC89)
  a 2-demethylmenaquinol + S-adenosyl-L-methionine = a menaquinol + S-adenosyl-L-homocysteine + H(+) [RHEA:42640]
  a 2-methoxy-6-(all-trans-polyprenyl)benzene-1,4-diol + S-adenosyl-L-methionine = a 5-methoxy-2-methyl-3-(all-trans-polyprenyl)benzene-1,4-diol + S-adenosyl-L-homocysteine + H(+) [RHEA:28286]
